# Progesterone-mediated oocyte maturation - Psittacula echo (Mauritius parakeet)
KEGG pathway pech04914
Organism: Psittacula echo (Mauritius parakeet) (Eukaryotes > Animals > Birds > Psittaciformes)
The steps and any description are KEGG's general ones. This genome's genes are matched to them by orthology.
Only part of this genome's gene assignments is listed here.
Class: Organismal Systems > Endocrine system

Interactions and regulation (reference wiring, genes placed by orthology)
- SPDYA activates CDK2.
- INS activates IGF1R.
- IGF1R acts indirectly on PIK3R2 group (PIK3R2, PIK3R1, PIK3CB, PIK3CA, PIK3CD, LOC308224150).
- IGF1 activates IGF1R.

Genes
- PIK3CB (308224114): phosphatidylinositol-4,5-bisphosphate 3-kinase catalytic subunit alpha/beta/delta [K00922; EC 2.7.1.153]
- PIK3CA (308224355): phosphatidylinositol-4,5-bisphosphate 3-kinase catalytic subunit alpha/beta/delta [K00922; EC 2.7.1.153]
- PIK3CD (308228214): phosphatidylinositol-4,5-bisphosphate 3-kinase catalytic subunit alpha/beta/delta [K00922; EC 2.7.1.153]
- BUB1 (308220492): checkpoint serine/threonine-protein kinase [K02178; EC 2.7.11.1]
- CDK2 (308230717): cyclin-dependent kinase 2 [K02206; EC 2.7.11.22]
- LOC308224150 (308224150): phosphoinositide-3-kinase regulatory subunit alpha/beta/delta [K02649]
- PIK3R2 (308229677): phosphoinositide-3-kinase regulatory subunit alpha/beta/delta [K02649]
- PIK3R1 (308231301): phosphoinositide-3-kinase regulatory subunit alpha/beta/delta [K02649]
- ANAPC1 (308219932): anaphase-promoting complex subunit 1 [K03348]
- CDC16 (308218835): anaphase-promoting complex subunit 6 [K03353]
- ANAPC7 (308226693): anaphase-promoting complex subunit 7 [K03354]
- ANAPC10 (308230143): anaphase-promoting complex subunit 10 [K03357]
- ANAPC11 (308227267): anaphase-promoting complex subunit 11 [K03358]
- PRKACB (308223448): protein kinase A [K04345; EC 2.7.11.11]
- RAF1 (308225243): RAF proto-oncogene serine/threonine-protein kinase [K04366; EC 2.7.11.1]
- MOS (308217939): proto-oncogene serine/threonine-protein kinase mos [K04367; EC 2.7.11.1]
- MAPK1 (308226750): mitogen-activated protein kinase 1/3 [K04371; EC 2.7.11.24]
- MAPK8 (308222410): mitogen-activated protein kinase 8/9/10 (c-Jun N-terminal kinase) [K04440; EC 2.7.11.24]
- MAPK9 (308225825): mitogen-activated protein kinase 8/9/10 (c-Jun N-terminal kinase) [K04440; EC 2.7.11.24]
- MAPK10 (308229739): mitogen-activated protein kinase 8/9/10 (c-Jun N-terminal kinase) [K04440; EC 2.7.11.24]
- MAPK11 (308227912): p38 MAP kinase [K04441; EC 2.7.11.24]
- MAPK12 (308227917): p38 MAP kinase [K04441; EC 2.7.11.24]
- MAPK13 (308229005): p38 MAP kinase [K04441; EC 2.7.11.24]
- MAPK14 (308229006): p38 MAP kinase [K04441; EC 2.7.11.24]
- INS (308221499): insulin [K04526]
- IGF1R (308225519): insulin-like growth factor 1 receptor [K05087; EC 2.7.10.1]
- IGF1 (308230072): insulin-like growth factor 1 [K05459]
- CDC25B (308224338): M-phase inducer phosphatase 2 [K05866; EC 3.1.3.48]
- CDC25A (308216943): M-phase inducer phosphatase 1 [K06645; EC 3.1.3.48]
- SPDYA (308219811): speedy [K08694]
- ANAPC13 (308224071): anaphase-promoting complex subunit 13 [K12456]
- CCNB2 (308225351): G2/mitotic-specific cyclin-B2 [K21770]
- ANAPC15 (308219083): anaphase-promoting complex subunit 15 [K25228]
